AGORA2 Enterococcus flavescens ERR2221403: Phenylalanine metabolism
Organism: Enterococcus flavescens ERR2221403
9 reactions and 9 genes.

reaction | equation | compartment | EC | gene rule | PMID
DDPA: 3-deoxy-D-arabino-heptulosonate 7-phosphate synthetase | D-Erythrose 4-phosphate + Water + Phosphoenolpyruvate => 2-Dehydro-3-deoxy-D-arabino-heptonate 7-phosphate + hydrogenphosphate | cytosol | 4.1.2.15 | unknown genes and ERR2221403.contigs.RAST.CDS.1457 | -
DHQS: 3-dehydroquinate synthase | 2-Dehydro-3-deoxy-D-arabino-heptonate 7-phosphate => 3-Dehydroquinate + hydrogenphosphate | cytosol | 4.2.3.4 | ERR2221403.contigs.RAST.CDS.1458 | -
DHQTi: 3-dehydroquinate dehydratase, irreversible | 3-Dehydroquinate => 3-Dehydroshikimate + Water | cytosol | 4.2.1.10 | ERR2221403.contigs.RAST.CDS.1646 | -
SHK3Dr: shikimate dehydrogenase | 3-Dehydroshikimate + proton + Nicotinamide adenine dinucleotide phosphate - reduced <=> Nicotinamide adenine dinucleotide phosphate + Shikimate | cytosol | 1.1.1.25 | ERR2221403.contigs.RAST.CDS.1456 | -
SHKK: shikimate kinase | ATP + Shikimate => ADP + proton + Shikimate 5-phosphate | cytosol | 2.7.1.71 | ERR2221403.contigs.RAST.CDS.1462 | -
PSCVT: 3-phosphoshikimate 1-carboxyvinyltransferase | Phosphoenolpyruvate + Shikimate 5-phosphate <=> 5-O-(1-Carboxyvinyl)-3-phosphoshikimate + hydrogenphosphate | cytosol | 2.5.1.19 | ERR2221403.contigs.RAST.CDS.1461 | -
CHORS: chorismate synthase | 5-O-(1-Carboxyvinyl)-3-phosphoshikimate => chorismate + hydrogenphosphate | cytosol | 4.2.3.5 | ERR2221403.contigs.RAST.CDS.1459 | -
PHETA1: Phenylalanine Transaminase | 2-Oxoglutarate + L-phenylalanine <=> L-glutamate + keto-phenylpyruvate | cytosol | 2.6.1.1, 2.6.1.42, 2.6.1.5, 2.6.1.57, 2.6.1.58, 2.6.1.9 | unknown gene and ERR2221403.contigs.RAST.CDS.1127 | -
PPNDH: prephenate dehydratase | proton + Prephenate => Carbon dioxide + Water + keto-phenylpyruvate | cytosol | 4.2.1.51 | ERR2221403.contigs.RAST.CDS.1463 | -